Organism: Pseudogulbenkiania ferrooxidans 2002. Proteins placed by automatic annotation (unreviewed entries).

Other members. Genes: FuraDRAFT_1668 (B9Z2V5)

Pathway: nitrate reduction (assimilation) (nitrogen metabolism) in Pseudogulbenkiania ferrooxidans 2002.
